MapMan bin: Multi-process regulation > calcium-dependent signalling > CBL-CIPK calcium sensor and kinase complex > calcium sensor (CBL)
Species: Carpinus fangiana
Database: MapMan bin assignment (PLAZA 5.0)
Identifier: 27.7.6.1
Parent bin: Multi-process regulation > calcium-dependent signalling > CBL-CIPK calcium sensor and kinase complex

Genes assigned to this bin (5):
- Cfa000016
- Cfa003595
- Cfa011988
- Cfa012685
- Cfa019236
